Organism: Schrenkiella parvula
Source: MapMan bin assignment (PLAZA 5.0)

Genes assigned to this bin (1):
- Sp3g11390

MapMan bin: Cell wall organisation > sporopollenin > export > sporopollenin precursor exporter
Identifier: 21.8.2.1
Parent bin: Cell wall organisation > sporopollenin > export
